# Cytoskeleton organisation > microfilament network > actin polymerisation > actin capping protein heterodimer > component beta

Organism: Setaria italica
Source: MapMan bin assignment (PLAZA 5.0)

Genes assigned to this bin (1):
- Seita.9G383900

Identifier: 20.2.2.7.2
Parent bin: Cytoskeleton organisation > microfilament network > actin polymerisation > actin capping protein heterodimer
